One subsystem of 2803918.3 (emmamglass/ProbioticsAndWomensHealth), a genome-scale metabolic model of Marinobacter mangrovi: 20 reactions and 50 genes.
The model file names no subsystems; reactions are grouped by the subsystem or pathway that their identifiers have in BiGG, VMH, KEGG or MetaCyc, so a group may be only a fragment of its pathway.
The model names genes by KEGG entries, such as mas:Mahau_0110. These are probably homologs, not this organism's own genes.

reaction | equation | compartment | EC | gene rule | PMID
Phenylpropanoate:NAD+ delta2-oxidoreductase | (E)-Cinnamate + NADH + H+ <-> Phenylpropanoate + NAD | cytosol | 1.3.1.31 | mas:Mahau_0110 or cck:Ccar_03860 or nth:Nther_1022 | -
2,3-Dehydroadipyl-Coa Hydratase | (3S)-3-Hydroxyadipyl-CoA <-> 5-Carboxy-2-pentenoyl-CoA + H2O | cytosol | 4.2.1.17 | arr:ARUE_c04700 or hmi:soil367_15315 or asoc:CB4_02579 or msq:BKP64_06765 or dex:HWD60_13890 or maq:Maqu_2490 or mcht:MCHIJ_42380 | -
3-oxo-5,6-dehydrosuberyl-CoA thiolase | (5Z)-7-carboxy-3-oxohept-5-enoyl-CoA + CoA <-> Acetyl-CoA + 5-Carboxy-2-pentenoyl-CoA | cytosol | 2.3.1.16 | taq:TO73_0153 or otr:OTERR_30220 or psuu:Psuf_001480 or aalg:AREALGSMS7_02917 | -
3-Hydroxy-3-(4-Hydroxy-3-Methoxyphenyl)Propionyl-Coa:Vanillin Lyase (Acetyl-Coa-Forming) | 4-Hydroxy-3-methoxyphenyl-beta-hydroxypropionyl-CoA <-> Vanillin + Acetyl-CoA | cytosol | 4.1.2.41 | cdn:BN940_18131 | -
Succinyl-CoA:acetyl-CoA C-acyltransferase | Acetyl-CoA + Succinyl-CoA <-> 3-Oxoadipyl-CoA + CoA | cytosol | 2.3.1.-, 2.3.1.16, 2.3.1.174 | mhc:MARHY0270 or mlq:ASQ50_02275 | -
3-Hydroxyadipyl-Coa Dehydrogenase | NAD + (3S)-3-Hydroxyadipyl-CoA <-> 3-Oxoadipyl-CoA + NADH + H+ | cytosol | 1.1.1.157, 1.1.1.35 | msq:BKP64_06765 or maq:Maqu_2490 | -
Aminephen-Rxn.P | Phenethylamine + H2O + O2 -> alpha-Tolualdehyde + NH3 + H2O2 | cytosol | 1.4.3.21, 1.4.3.4, 1.4.3.6 | svt:SVTN_30075 | -
trans-feruloyl-CoA hydro-lyase | Feruloyl-CoA + H2O <-> 4-Hydroxy-3-methoxyphenyl-beta-hydroxypropionyl-CoA | cytosol | 4.2.1.101 | cdn:BN940_18131 | -
Phenylalanine Transaminase | L-Glutamate + Phenylpyruvate <-> 2-Oxoglutarate + L-Phenylalanine | cytosol | 2.6.1.1, 2.6.1.5, 2.6.1.57 | msq:BKP64_02285 or mhc:MARHY2257 or mlq:ASQ50_02915 or ncu:F0U83_11195 or msr:AU15_02345 or nax:HC341_03490 | -
L-Phenylalanine:Oxygen Oxidoreductase (Decarboxylating) | O2 + L-Phenylalanine -> H2O + CO2 + 2-Phenylacetamide | cytosol | 1.11.1.21, 1.11.1.7, 1.13.12.9 | hel:HELO_1513 | -
2-phenylacetamide amidohydrolase | 2-Phenylacetamide + H2O + H+ <-> PACT + NH3 | cytosol | 3.5.1.4 | msr:AU15_19365 or vei:Veis_0353 or mlq:ASQ50_17600 or adi:B5T_00414 or mhc:MARHY3811 or mad:HP15_2343 or lagg:B0E33_10030 | -
Phenylacetate-Coa Ligase | ATP + CoA + PACT -> PPi + AMP + 2 H+ + Phenylacetyl-CoA | cytosol | 6.2.1.30 | msr:AU15_15360 or dwd:DSCW_47150 or dalk:DSCA_28400 or hmi:soil367_10315 or dba:Dbac_1405 | -
Phenylacetyl-Coa:Oxygen Oxidoreductase (1,2-Epoxidizing) | Phenylacetyl-CoA + NADPH + O2 + H+ -> 2-(1,2-Epoxy-1,2-dihydrophenyl)acetyl-CoA + H2O + NADP | cytosol | 1.14.13.149 | orn:DV701_06765 or msv:Mesil_3042 or grs:C7S20_06035 or aeb:C6I20_03080 or rup:DTQ70_04770 or ndk:I601_2864 | -
R09840 | H2O + Phenylacetyl-CoA -> 2-phenylacetate + CoA + H+ | cytosol | 3.1.2.- | rci:LRC474 or ome:OLMES_4363 or dvu:DVU0601 or ntr:B0W44_10965 | -
phenylacetyl-CoA:quinone oxidoreductase | H2O + 2 Chinone + Phenylacetyl-CoA <-> Phenylglyoxylyl-CoA + 2 Quinol | cytosol | 1.17.5.1 | azd:CDA09_15515 | -
phenylglyoxylyl-CoA hydrolase | H2O + Phenylglyoxylyl-CoA -> CoA + H+ + Benzoylformate | cytosol | 3.1.2.25 | azd:CDA09_15515 | -
2-(1,2-Epoxy-1,2-Dihydrophenyl)Acetyl-Coa Isomerase | 2-Oxepin-2(3H)-ylideneacetyl-CoA -> 2-(1,2-Epoxy-1,2-dihydrophenyl)acetyl-CoA | cytosol | 5.3.3.18 | taq:TO73_0153 or otr:OTERR_30220 or psuu:Psuf_001480 or aalg:AREALGSMS7_02917 | -
2-hydroxy-6-ketononotrienedioate hydrolase | 2-Hydroxy-6-ketononatrienedioate + H2O -> Oxopent-4-enoate + H+ + Fumarate | cytosol | 3.7.1.-, 3.7.1.14 | boj:CBF45_10065 | -
2-Hydroxy-6-Oxonona-2,4-Diene-1,9-Dioate Succinylhydrolase | 2-Hydroxy-6-oxonona-2,4-diene-1,9-dioate + H2O -> Succinate + H+ + Oxopent-4-enoate | cytosol | 3.7.1.-, 3.7.1.14 | boj:CBF45_10065 | -
N-Benzoylglycine amidohydrolase | Hippurate + H2O <-> Glycine + Benzoate | cytosol | 3.5.1.32 | pkd:F8A10_01165 | -

Genes: mas:Mahau_0110, cck:Ccar_03860, nth:Nther_1022, orn:DV701_06765, msv:Mesil_3042, grs:C7S20_06035, aeb:C6I20_03080, rup:DTQ70_04770, ndk:I601_2864, arr:ARUE_c04700, hmi:soil367_15315, asoc:CB4_02579, msq:BKP64_06765, dex:HWD60_13890, maq:Maqu_2490, mcht:MCHIJ_42380, svt:SVTN_30075, msr:AU15_19365, vei:Veis_0353, mlq:ASQ50_17600, adi:B5T_00414, mhc:MARHY3811, mad:HP15_2343, lagg:B0E33_10030, msr:AU15_15360, dwd:DSCW_47150, dalk:DSCA_28400, hmi:soil367_10315, dba:Dbac_1405, cdn:BN940_18131, msq:BKP64_02285, mhc:MARHY2257, mlq:ASQ50_02915, ncu:F0U83_11195, msr:AU15_02345, nax:HC341_03490, taq:TO73_0153, otr:OTERR_30220, psuu:Psuf_001480, aalg:AREALGSMS7_02917, boj:CBF45_10065, rci:LRC474, ome:OLMES_4363, dvu:DVU0601, ntr:B0W44_10965, hel:HELO_1513, pkd:F8A10_01165, mhc:MARHY0270, mlq:ASQ50_02275, azd:CDA09_15515

Subsystem: Phenylalanine metabolism